KDO(2)-lipid A biosynthesis in Thalassospira profundimaris

Class: Glycolipid biosynthesis. Proteins placed by automatic annotation (unreviewed entries).

Other members. Genes: acpP (TH30_12540, A0A367VED6), acpP (TH25_04075, A0A367XJ68)
